Glycolysis in Sphingomicrobium lutaoense

Class: Carbohydrate degradation. Proteins placed by automatic annotation (unreviewed entries).

Sub-pathway: D-glyceraldehyde 3-phosphate and glycerone phosphate from D-glucose
Step 2 of 4: glucose-6-phosphate isomerase (EC 5.3.1.9). Genes: pgi (FHS50_001050, A0A839Z1V3)
  alpha-D-glucose 6-phosphate = beta-D-fructose 6-phosphate [RHEA:11816]

Sub-pathway: D-glyceraldehyde 3-phosphate from glycerone phosphate
Step 1 of 1: triose-phosphate isomerase (EC 5.3.1.1). Genes: tpiA (FHS50_000876, A0A839Z276)
  D-glyceraldehyde 3-phosphate = dihydroxyacetone phosphate [RHEA:18585]

Sub-pathway: pyruvate from D-glyceraldehyde 3-phosphate
Step 2 of 5: phosphoglycerate kinase (EC 2.7.2.3). Genes: pgk (FHS50_000917, A0A839Z5D9)
  (2R)-3-phosphoglycerate + ATP = (2R)-3-phospho-glyceroyl phosphate + ADP [RHEA:14801]
Step 3 of 5: phosphoglycerate mutase (2,3-diphosphoglycerate-dependent) (EC 5.4.2.11); phosphoglycerate mutase (2,3-diphosphoglycerate-independent) (EC 5.4.2.12). Genes: gpmA (FHS50_002070, A0A839Z385)
  (2R)-2-phosphoglycerate = (2R)-3-phosphoglycerate [RHEA:15901]
Step 4 of 5: phosphopyruvate hydratase (EC 4.2.1.11). Genes: eno (FHS50_000753, A0A839YZ36)
  (2R)-2-phosphoglycerate = phosphoenolpyruvate + H2O [RHEA:10164]
Step 5 of 5: pyruvate kinase (EC 2.7.1.40). Genes: FHS50_000074 (A0A839YRY4)
  pyruvate + ATP = phosphoenolpyruvate + ADP + H(+) [RHEA:18157]

Not placed at a step:
Other members. Genes: FHS50_000914 (A0A839YUH1)
